Organism: Actinidia chinensis
Source: MapMan bin assignment (PLAZA 5.0)

Genes assigned to this bin (2):
- Actinidia38920
- Actinidia34769

MapMan bin: Cellular respiration > oxidative phosphorylation > NADH dehydrogenase complex > non-core modules > alpha subcomplex > component NDUFA6
Identifier: 2.4.1.4.1.5
Parent bin: Cellular respiration > oxidative phosphorylation > NADH dehydrogenase complex > non-core modules > alpha subcomplex
